A KEGG organism pathway
Organism: Sutcliffiella horikoshii (Prokaryotes > Bacteria > Bacilli > Sutcliffiella)
Derived from the reference map by orthology, which does not show that the pathway is active here.

Reactions
  UDP-alpha-D-galactose <=> UDP-glucose. UDP-glucose <=> UDP-alpha-D-galactose (R00291, EC 5.1.3.2). Catalysed by UDP-glucose 4-epimerase: B4U37_19760.
  D-Tagatose 6-phosphate <=> D-Tagatose 1,6-bisphosphate. D-Tagatose 6-phosphate + ATP <=> D-Tagatose 1,6-bisphosphate + ADP (R03236, EC 2.7.1.11). Catalysed by 6-phosphofructokinase 1: B4U37_15095, B4U37_16745.
  D-Tagatose 6-phosphate <=> D-Tagatose 1,6-bisphosphate. CTP + D-Tagatose 6-phosphate <=> CDP + D-Tagatose 1,6-bisphosphate (R03237, EC 2.7.1.11). Catalysed by 6-phosphofructokinase 1: B4U37_15095, B4U37_16745.
  D-Tagatose 6-phosphate <=> D-Tagatose 1,6-bisphosphate. UTP + D-Tagatose 6-phosphate <=> UDP + D-Tagatose 1,6-bisphosphate (R03238, EC 2.7.1.11). Catalysed by 6-phosphofructokinase 1: B4U37_15095, B4U37_16745.
  D-Tagatose 6-phosphate <=> D-Tagatose 1,6-bisphosphate. ITP + D-Tagatose 6-phosphate <=> IDP + D-Tagatose 1,6-bisphosphate (R03239, EC 2.7.1.11). Catalysed by 6-phosphofructokinase 1: B4U37_15095, B4U37_16745.
  alpha-D-Glucose <=> alpha-D-Glucose 6-phosphate. ATP + alpha-D-Glucose <=> ADP + alpha-D-Glucose 6-phosphate (R01786, EC 2.7.1.2). Catalysed by glucokinase: B4U37_14910.
  Galactan => D-Galactose. Galactan + H2O <=> D-Galactose + Galactan (R01105, EC 3.2.1.23). Catalysed by beta-galactosidase: B4U37_18705.
  Sucrose => D-Glucose + D-Fructose. Sucrose + H2O <=> D-Fructose + D-Glucose (R00801, EC 3.2.1.10, 3.2.1.20, 3.2.1.26). Catalysed by oligo-1,6-glucosidase: B4U37_05725, B4U37_08845; alpha-glucosidase: B4U37_14530; beta-fructofuranosidase: B4U37_20795.
  Raffinose => Melibiose. Raffinose + H2O <=> Melibiose + D-Fructose (R02410, EC 3.2.1.26). Catalysed by beta-fructofuranosidase: B4U37_20795.
  Stachyose => D-Gal alpha 1->6D-Gal alpha 1->6D-Glucose. Stachyose + H2O <=> D-Gal alpha 1->6D-Gal alpha 1->6D-Glucose + D-Fructose (R03635, EC 3.2.1.26). Catalysed by beta-fructofuranosidase: B4U37_20795.
  D-Glucose 1-phosphate <=> UDP-glucose. UTP + D-Glucose 1-phosphate <=> Diphosphate + UDP-glucose (R00289, EC 2.7.7.9). Catalysed by UTP--glucose-1-phosphate uridylyltransferase: B4U37_19340.
  D-Glucose 1-phosphate <=> alpha-D-Glucose 6-phosphate (R00959, EC 5.4.2.2). Catalysed by phosphoglucomutase: B4U37_05815.

Name of this pathway: Galactose metabolism - Sutcliffiella horikoshii
KEGG pathway bhk00052
Class: Metabolism > Carbohydrate metabolism
